# Cobalamin transport and metabolism - Streptomyces tirandamycinicus
KEGG pathway stir04980
Organism: Streptomyces tirandamycinicus (Prokaryotes > Bacteria > Actinomycetota > Streptomyces)
Projected from a reference pathway through KEGG orthologs, so not all of it need apply to this organism.
Class: Organismal Systems > Digestive system

Interactions and regulation (reference wiring, genes placed by orthology)
- Key: -> activation, -| inhibition, => induced expression, =| repressed expression, --- binding, -+- dissociation, ..> indirect effect, -/- lost interaction, ... state change.
- DDW44_21100 [MMAB] -> Cob(II)alamin (binding/association)
- Cobamide coenzyme -> mutA/DDW44_28955 [MUT]
- Cobamide coenzyme --- DDW44_21180 [MMAA]/DDW44_28960 [MMAA]
- DDW44_21180 [MMAA]/DDW44_28960 [MMAA] --- mutA/DDW44_28955 [MUT]

Genes
- DDW44_21100: cob(I)yrinic acid a,c-diamide adenosyltransferase [K00798; EC 2.5.1.17]
- DDW44_21180: methylmalonyl Co-A mutase-associated GTPase MeaB [K07588; EC 3.6.5.-]
- DDW44_28960: methylmalonyl Co-A mutase-associated GTPase MeaB [K07588; EC 3.6.5.-]
- mutA (DDW44_28950): methylmalonyl-CoA mutase small subunit [K01847; EC 5.4.99.2]
- DDW44_28955: methylmalonyl-CoA mutase [K01847; EC 5.4.99.2]
- metH (DDW44_02315): methionine synthase [K00548; EC 2.1.1.13]
